# Terpenoid backbone biosynthesis - Prevotella histicola
KEGG pathway phis00900
Organism: Prevotella histicola (Prokaryotes > Bacteria > Bacteroidota > Prevotella)
The steps and any description are KEGG's general ones. This genome's genes are matched to them by orthology.
Only part of this genome's gene assignments is listed here.
Class: Metabolism > Metabolism of terpenoids and polyketides

Terpenoids, also known as isoprenoids, are a large class of natural products consisting of isoprene (C5) units. There are two biosynthetic pathways, the mevalonate pathway and the non-mevalonate pathway or the MEP/DOXP pathway, for the terpenoid building blocks: isopentenyl diphosphate (IPP) and dimethylallyl diphosphate (DMAPP). The action of prenyltransferases then generates higher-order building blocks: geranyl diphosphate (GPP), farsenyl diphosphate (FPP), and geranylgeranyl diphosphate (GGPP), which are the precursors of monoterpenoids (C10), sesquiterpenoids (C15), and diterpenoids (C20), respectively. Condensation of these building blocks gives rise to the precursors of sterols (C30) and carotenoids (C40). The MEP/DOXP pathway is absent in higher animals and fungi, but in green plants the MEP/DOXP and mevalonate pathways co-exist in separate cellular compartments. The MEP/DOXP pathway, operating in the plastids, is responsible for the formation of essential oil monoterpenes and linalyl acetate, some sesquiterpenes, diterpenes, and carotenoids and phytol. The mevalonate pathway, operating in the cytosol, gives rise to triterpenes, sterols, and most sesquiterpenes.

C5 isoprenoid biosynthesis, non-mevalonate pathway (module M00096, partly present)
1) D-Glyceraldehyde 3-phosphate + Pyruvate <=> 1-Deoxy-D-xylulose 5-phosphate. Pyruvate + D-Glyceraldehyde 3-phosphate <=> 1-Deoxy-D-xylulose 5-phosphate + CO2 (R05636, EC 2.2.1.7). Catalysed by 1-deoxy-D-xylulose-5-phosphate synthase: J5A62_01500, J5A62_01735.
2) 1-Deoxy-D-xylulose 5-phosphate => 2-C-Methyl-D-erythritol 4-phosphate. 2-C-Methyl-D-erythritol 4-phosphate + NADP+ <=> 1-Deoxy-D-xylulose 5-phosphate + NADPH + H+ (R05688, EC 1.1.1.267). Catalysed by 1-deoxy-D-xylulose-5-phosphate reductoisomerase: J5A62_07020.
3) 2-C-Methyl-D-erythritol 4-phosphate => 4-(Cytidine 5'-diphospho)-2-C-methyl-D-erythritol. 2-C-Methyl-D-erythritol 4-phosphate + CTP <=> 4-(Cytidine 5'-diphospho)-2-C-methyl-D-erythritol + Diphosphate (R05633, EC 2.7.7.60). Catalysed by 2-C-methyl-D-erythritol 4-phosphate cytidylyltransferase: J5A62_07120, J5A62_07610.
4) 4-(Cytidine 5'-diphospho)-2-C-methyl-D-erythritol => 2-Phospho-4-(cytidine 5'-diphospho)-2-C-methyl-D-erythritol. 4-(Cytidine 5'-diphospho)-2-C-methyl-D-erythritol + ATP <=> 2-Phospho-4-(cytidine 5'-diphospho)-2-C-methyl-D-erythritol + ADP (R05634, EC 2.7.1.148). Catalysed by 4-diphosphocytidyl-2-C-methyl-D-erythritol kinase: J5A62_03930.
5) 2-Phospho-4-(cytidine 5'-diphospho)-2-C-methyl-D-erythritol => 2-C-Methyl-D-erythritol 2,4-cyclodiphosphate. 2-Phospho-4-(cytidine 5'-diphospho)-2-C-methyl-D-erythritol <=> 2-C-Methyl-D-erythritol 2,4-cyclodiphosphate + CMP (R05637, EC 4.6.1.12). Catalysed by 2-C-methyl-D-erythritol 2,4-cyclodiphosphate synthase: J5A62_07650.
6) 2-C-Methyl-D-erythritol 2,4-cyclodiphosphate => 1-Hydroxy-2-methyl-2-butenyl 4-diphosphate. 2-C-Methyl-D-erythritol 2,4-cyclodiphosphate + 2 Reduced ferredoxin <=> 1-Hydroxy-2-methyl-2-butenyl 4-diphosphate + H2O + 2 Oxidized ferredoxin (R08689, EC 1.17.7.1). Catalysed by (E)-4-hydroxy-3-methylbut-2-enyl-diphosphate synthase: J5A62_08290. Alternatively: 1-Hydroxy-2-methyl-2-butenyl 4-diphosphate + H2O + Oxidized flavodoxin <=> 2-C-Methyl-D-erythritol 2,4-cyclodiphosphate + Reduced flavodoxin (R10859, EC 1.17.7.3). Catalysed by (E)-4-hydroxy-3-methylbut-2-enyl-diphosphate synthase: J5A62_08290.
7) 1-Hydroxy-2-methyl-2-butenyl 4-diphosphate => Isopentenyl diphosphate. 1-Hydroxy-2-methyl-2-butenyl 4-diphosphate + 2 Reduced ferredoxin + 2 H+ <=> Isopentenyl diphosphate + 2 Oxidized ferredoxin + H2O (R05884, EC 1.17.7.4). Catalysed by 4-hydroxy-3-methylbut-2-en-1-yl diphosphate reductase: J5A62_05320.
8) Isopentenyl diphosphate <=> Dimethylallyl diphosphate. Reaction R01123.

C10-C20 isoprenoid biosynthesis, bacteria (module M00364, partly present)
1) Dimethylallyl diphosphate + Isopentenyl diphosphate => Geranyl diphosphate. Dimethylallyl diphosphate + Isopentenyl diphosphate <=> Diphosphate + Geranyl diphosphate (R01658, EC 2.5.1.1). Catalysed by geranylgeranyl diphosphate synthase, type II: J5A62_08875.
2) Geranyl diphosphate + Isopentenyl diphosphate => trans,trans-Farnesyl diphosphate. Geranyl diphosphate + Isopentenyl diphosphate <=> Diphosphate + trans,trans-Farnesyl diphosphate (R02003, EC 2.5.1.10). Catalysed by geranylgeranyl diphosphate synthase, type II: J5A62_08875.
3) trans,trans-Farnesyl diphosphate + Isopentenyl diphosphate => Geranylgeranyl diphosphate. trans,trans-Farnesyl diphosphate + Isopentenyl diphosphate <=> Diphosphate + Geranylgeranyl diphosphate (R02061, EC 2.5.1.29). Catalysed by geranylgeranyl diphosphate synthase, type II: J5A62_08875.

Further reactions
  1-Hydroxy-2-methyl-2-butenyl 4-diphosphate => Dimethylallyl diphosphate. Dimethylallyl diphosphate + 2 Oxidized ferredoxin + H2O <=> 1-Hydroxy-2-methyl-2-butenyl 4-diphosphate + 2 Reduced ferredoxin + 2 H+ (R08210, EC 1.17.7.4). Catalysed by 4-hydroxy-3-methylbut-2-en-1-yl diphosphate reductase: J5A62_05320.
  trans,trans-Farnesyl diphosphate => di-trans,poly-cis-Undecaprenyl diphosphate. trans,trans-Farnesyl diphosphate + 8 Isopentenyl diphosphate <=> di-trans,poly-cis-Undecaprenyl diphosphate + 8 Diphosphate (R06447, EC 2.5.1.31). Catalysed by undecaprenyl diphosphate synthase: J5A62_00365.
  trans,trans-Farnesyl diphosphate => all-trans-Octaprenyl diphosphate. trans,trans-Farnesyl diphosphate + 5 Isopentenyl diphosphate <=> all-trans-Octaprenyl diphosphate + 5 Diphosphate (R09248, EC 2.5.1.90). Catalysed by octaprenyl-diphosphate synthase: J5A62_08205.
